KRT32: predicted functional interactions
Reactome functional interaction network. Organism: Homo sapiens.

- KRT32 has a predicted functional interaction (classifier score) with KRT31 (0.91), KRT35 (0.90).